# Protein biosynthesis > ribosome biogenesis > large ribosomal subunit (LSU) > LSU processome > 60S ribosomal subunit cytoplasmic maturation > maturation factor (REIL)

Organism: Cucumis sativus L.
Source: MapMan bin assignment (PLAZA 5.0)

Genes assigned to this bin (1):
- CsaV3_3G047000

Identifier: 17.1.2.2.3.2
Parent bin: Protein biosynthesis > ribosome biogenesis > large ribosomal subunit (LSU) > LSU processome > 60S ribosomal subunit cytoplasmic maturation
